(R)-pantothenate biosynthesis in Desulfosporosinus acidiphilus SJ4

Class: Cofactor biosynthesis. Proteins placed by automatic annotation (unreviewed entries).

Sub-pathway: (R)-pantoate from 3-methyl-2-oxobutanoate
Step 1 of 2: 3-methyl-2-oxobutanoate hydroxymethyltransferase (EC 2.1.2.11). Genes: panB (Desaci_2174, I4D5R2), panB (Desaci_3080, I4D863)
  (6R)-5,10-methylene-5,6,7,8-tetrahydrofolate + 3-methyl-2-oxobutanoate + H2O = 2-dehydropantoate + (6S)-5,6,7,8-tetrahydrofolate [RHEA:11824]
Step 2 of 2: 2-dehydropantoate 2-reductase (EC 1.1.1.169). Genes: Desaci_0332 (I4D0T0), Desaci_1095 (I4D2W0)
  (R)-pantoate + NADP(+) = 2-dehydropantoate + NADPH + H(+) [RHEA:16233]

Sub-pathway: beta-alanine from L-aspartate
Step 1 of 1: aspartate 1-decarboxylase (EC 4.1.1.11). Genes: panD (Desaci_0087, I4D078)
  L-aspartate + H(+) = beta-alanine + CO2 [RHEA:19497]

Sub-pathway: (R)-pantothenate from (R)-pantoate and beta-alanine
Step 1 of 1: pantoate--beta-alanine ligase (AMP-forming) (EC 6.3.2.1). Genes: panC (Desaci_0086, I4D077)
  (R)-pantoate + beta-alanine + ATP = (R)-pantothenate + AMP + diphosphate + H(+) [RHEA:10912]
